Organism: Pan troglodytes

Ligands in cell-cell communication lists:
1. ENHO: listed by ConnectomeDB2025; inferred from the human pair; PMID 28476646

Receptor: GPR19